A KEGG organism pathway
Organism: Amycolatopsis roodepoortensis (Prokaryotes > Bacteria > Actinomycetota > Amycolatopsis)
Derived from the reference map by orthology, which does not show that the pathway is active here.

Reaction sequence 1
(1) D-Glucose 1-phosphate => dTDP-glucose. dTTP + D-Glucose 1-phosphate <=> Diphosphate + dTDP-glucose (R02328, EC 2.7.7.24). Catalysed by glucose-1-phosphate thymidylyltransferase: rfbA (NQK81_19900).
(2) dTDP-glucose => dTDP-4-oxo-6-deoxy-D-glucose. dTDP-glucose <=> dTDP-4-oxo-6-deoxy-D-glucose + H2O (R06513, EC 4.2.1.46). Catalysed by dTDP-glucose 4,6-dehydratase: NQK81_06635, rfbB (NQK81_17925).
(3) dTDP-4-oxo-6-deoxy-D-glucose <=> dTDP-4-dehydro-beta-L-rhamnose (R06514, EC 5.1.3.13). Catalysed by dTDP-4-dehydrorhamnose 3,5-epimerase: NQK81_19980.
(4) dTDP-4-dehydro-beta-L-rhamnose => dTDP-L-rhamnose. dTDP-L-rhamnose + NADP+ <=> dTDP-4-dehydro-beta-L-rhamnose + NADPH + H+ (R02777, EC 1.1.1.133). Catalysed by dTDP-4-dehydrorhamnose reductase: rfbD (NQK81_17920).

Reaction sequence 2 (genes listed for only part of it)
(1) Sedoheptulose 7-phosphate <=> D-glycero-beta-D-manno-Heptose 7-phosphate (R05645, EC 5.3.1.28). Catalysed by D-sedoheptulose 7-phosphate isomerase: NQK81_06645.
(2) D-glycero-beta-D-manno-Heptose 7-phosphate => D-glycero-beta-D-manno-Heptose 1,7-bisphosphate. ATP + D-glycero-beta-D-manno-Heptose 7-phosphate <=> ADP + D-glycero-beta-D-manno-Heptose 1,7-bisphosphate (R05646, EC 2.7.1.167). Catalysed by D-beta-D-heptose 7-phosphate kinase / D-beta-D-heptose 1-phosphate adenosyltransferase: NQK81_06650.
(3) D-glycero-beta-D-manno-Heptose 1,7-bisphosphate => D-glycero-beta-D-manno-Heptose 1-phosphate. Reaction R05647. No gene is listed for this step.
(4) D-glycero-beta-D-manno-Heptose 1-phosphate => ADP-D-glycero-beta-D-manno-heptose. ATP + D-glycero-beta-D-manno-Heptose 1-phosphate <=> Diphosphate + ADP-D-glycero-beta-D-manno-heptose (R05644, EC 2.7.7.70). Catalysed by D-beta-D-heptose 7-phosphate kinase / D-beta-D-heptose 1-phosphate adenosyltransferase: NQK81_06650.
(5) ADP-D-glycero-beta-D-manno-heptose => ADP-L-glycero-beta-D-manno-heptose. Reaction R05176. No gene is listed for this step.

Further reactions
  UDP-glucose => UDP-glucuronate. UDP-glucose + H2O + 2 NAD+ <=> UDP-glucuronate + 2 NADH + 2 H+ (R00286, EC 1.1.1.22). Catalysed by UDPglucose 6-dehydrogenase: NQK81_06665, NQK81_26145, NQK81_32675.
  D-Glucose 1-phosphate <=> CDP-glucose. CTP + D-Glucose 1-phosphate <=> Diphosphate + CDP-glucose (R00956, EC 2.7.7.33). Catalysed by glucose-1-phosphate cytidylyltransferase: NQK81_19945.
  UDP-N-acetyl-alpha-D-glucosamine => UDP-N-acetyl-2-amino-2-deoxy-D-glucuronate. UDP-N-acetyl-alpha-D-glucosamine + 2 NAD+ + H2O <=> UDP-N-acetyl-2-amino-2-deoxy-D-glucuronate + 2 NADH + 2 H+ (R00421, EC 1.1.1.136). Catalysed by UDP-N-acetyl-D-glucosamine dehydrogenase: NQK81_39540.
  Sedoheptulose 7-phosphate <=> D-glycero-alpha-D-manno-Heptose 7-phosphate (R09769, EC 5.3.1.28). Catalysed by D-sedoheptulose 7-phosphate isomerase: NQK81_06645.
  UDP-N-acetyl-alpha-D-glucosamine <=> UDP-N-acetyl-D-mannosamine (R00420, EC 5.1.3.14). Catalysed by UDP-N-acetylglucosamine 2-epimerase (non-hydrolysing): wecB (NQK81_15230), wecB (NQK81_19145), NQK81_23445.
  D-Glucose 1-phosphate <=> UDP-glucose. UTP + D-Glucose 1-phosphate <=> Diphosphate + UDP-glucose (R00289, EC 2.7.7.9). Catalysed by UTP--glucose-1-phosphate uridylyltransferase: NQK81_30500.
  N-Acetyl-alpha-D-glucosamine 1-phosphate => UDP-N-acetyl-alpha-D-glucosamine. UTP + N-Acetyl-alpha-D-glucosamine 1-phosphate <=> Diphosphate + UDP-N-acetyl-alpha-D-glucosamine (R00416, EC 2.7.7.23). Catalysed by bifunctional UDP-N-acetylglucosamine pyrophosphorylase / glucosamine-1-phosphate N-acetyltransferase: glmU (NQK81_31015).

Compounds on the reference map, across all species
UDP-glucose; UDP-N-acetyl-alpha-D-glucosamine; GDP-mannose; D-Glucose 1-phosphate; CMP-N-acetylneuraminate; UDP-glucuronate; D-Ribulose 5-phosphate; UDP-N-acetyl-D-galactosamine; N-Acetylneuraminate; D-Mannose 6-phosphate; GDP-L-fucose; CDP-glucose; D-Mannose 1-phosphate; N-Acetyl-D-mannosamine; dTDP-4-dehydro-beta-L-rhamnose; dTDP-glucose; Ferricytochrome b5; Ferrocytochrome b5; D-Arabinose 5-phosphate; UDP-N-acetyl-D-mannosamine; 3-Deoxy-D-manno-octulosonate; CDP-4-dehydro-6-deoxy-D-glucose; GDP-4-dehydro-6-deoxy-D-mannose; CDP-abequose; UDP-L-rhamnose; UDP-L-iduronate; GDP-6-deoxy-D-talose; GDP-6-deoxy-D-mannose; dTDP-6-deoxy-beta-L-talose; dTDP-L-rhamnose; N-Glycoloyl-neuraminate; CDP-3,6-dideoxy-D-glucose; CDP-3,6-dideoxy-D-mannose; CMP-N-glycoloylneuraminate; UDP-4-dehydro-6-deoxy-D-glucose; CMP-3-deoxy-D-manno-octulosonate; N-Acetyl-D-mannosamine 6-phosphate; dTDP-4-amino-4,6-dideoxy-D-glucose; CDP-4-dehydro-3,6-dideoxy-D-glucose; dTDP-4-amino-4,6-dideoxy-D-galactose; 3-Deoxy-D-manno-octulosonate 8-phosphate; N-Acetyl-alpha-D-glucosamine 1-phosphate; UDP-N-acetyl-2-amino-2-deoxy-D-glucuronate; UDP-2-acetamido-4-dehydro-2,6-dideoxyglucose; UDP-2-acetamido-4-amino-2,4,6-trideoxy-alpha-D-glucose; Sedoheptulose 7-phosphate; dTDP-4-acetamido-4,6-dideoxy-D-glucose; UDP-N-acetyl-D-mannosaminouronate; N-Acetylneuraminate 9-phosphate; ADP-D-glycero-beta-D-manno-heptose; ADP-L-glycero-beta-D-manno-heptose; dTDP-D-fucose; D-glycero-beta-D-manno-Heptose 7-phosphate; D-glycero-beta-D-manno-Heptose 1-phosphate; D-glycero-beta-D-manno-Heptose 1,7-bisphosphate; dTDP-4-oxo-6-deoxy-D-glucose; dTDP-3-oxo-6-deoxy-D-glucose; dTDP-3-amino-3,6-dideoxy-D-glucose; UDP-N-acetyl-D-galactosaminuronic acid; UDP-L-Ara4N; UDP-L-Ara4FN; UDP-L-Ara4O; Undecaprenyl phosphate alpha-L-Ara4FN; Undecaprenyl phosphate alpha-L-Ara4N; CDP-4-dehydro-3,6-dideoxy-D-glucose epimer; CDP-ascarylose; UDP-4-keto-rhamnose; UDP-2,3-diacetamido-2,3-dideoxy-alpha-D-glucuronate; UDP-2,3-diacetamido-2,3-dideoxy-alpha-D-mannuronate; UDP-2-acetamido-2,6-dideoxy-beta-L-arabino-hexos-4-ulose; D-glycero-alpha-D-manno-Heptose 7-phosphate; D-glycero-alpha-D-manno-Heptose 1,7-bisphosphate; D-glycero-alpha-D-manno-Heptose 1-phosphate; GDP-D-glycero-alpha-D-manno-heptose; dTDP-3-amino-3,6-dideoxy-alpha-D-galactopyranose; dTDP-3-dehydro-6-deoxy-alpha-D-galactopyranose; UDP-4-amino-4,6-dideoxy-N-acetyl-beta-L-altrosamine; UDP-2,4-bis(acetamido)-2,4,6-trideoxy-beta-L-altropyranose; 2,4-Bis(acetamido)-2,4,6-trideoxy-beta-L-altropyranose; Pseudaminic acid; CMP-pseudaminic acid; dTDP-3-acetamido-3,6-dideoxy-alpha-D-galactopyranose; UDP-N,N'-diacetylbacillosamine; UDP-2-acetamido-3-amino-2,3-dideoxy-alpha-D-glucuronate; UDP-2-acetamido-2-deoxy-alpha-D-ribo-hex-3-uluronate; dTDP-4-acetamido-4,6-dideoxy-alpha-D-galactose; N,N'-Diacetyllegionaminate; CMP-N,N'-diacetyllegionaminate; 2,4-Diacetamido-2,4,6-trideoxy-D-mannopyranose; GDP-4-dehydro-3,6-dideoxy-alpha-D-mannose; GDP-beta-L-colitose; GDP-4-amino-4,6-dideoxy-alpha-D-mannose; GDP-4-acetamido-4,6-dideoxy-alpha-D-mannose; dTDP-alpha-D-fucofuranose; UDP-2-acetamido-2,6-dideoxy-beta-L-talose; UDP-2-acetamido-2,6-dideoxy-beta-L-lyxo-4-hexulose; UDP-N-acetyl-beta-L-fucosamine; 3-Deoxy-D-glycero-D-galacto-non-2-ulopyranosonate; 3-Deoxy-D-glycero-D-galacto-non-2-ulopyranosonate 9-phosphate; CMP-3-deoxy-D-glycero-D-galacto-non-2-ulopyranosonate; UDP-2-acetamido-2-deoxy-alpha-D-galacturonamide; UDP-2,3-dideoxy-2-acetamido-3-acetamidino-alpha-D-mannuronic acid; UDP-2-acetamido-4-(D-alanylamino)-2,4,6-trideoxy-alpha-D-glucopyranose; UDP-2-acetamido-4-(D-alanylamino)-2,4,6-trideoxy-alpha-D-mannopyranose; 2-Acetamido-4-(D-alanylamino)-2,4,6-trideoxy-D-mannopyranose; 5-N-Acetyl-7-N-(D-alanyl)-legionaminic acid; CMP-5-N-acetyl-7-N-(D-alanyl)-legionaminic acid; UDP-2,4-diacetamido-2,4,6-trideoxy-beta-L-idose; UDP-2,4-diacetamido-2,4,6-trideoxy-beta-L-gulose; 2,4-Diacetamido-2,4,6-trideoxy-beta-L-gulose; 5,7-Diacetamido-3,5,7,9-tetradeoxy-L-glycero-D-galacto-non-2-ulosonic acid; CMP-5,7-diacetamido-3,5,7,9-tetradeoxy-L-glycero-D-galacto-non-2-ulosonic acid; dTDP-3-acetamido-3,6-dideoxy-alpha-D-glucose; UDP-2-acetamido-2,6-dideoxy-alpha-D-galactose; UDP-2-acetamido-2,6-dideoxy-alpha-D-glucose; UDP-2,6-dideoxy-2-acetamidino-beta-L-galactose; UDP-4-amino-4,6-dideoxy-N-acetyl-beta-L-idosamine; GDP-N-formyl-alpha-D-perosamine; UDP-2-acetamido-4-amino-2,4,6-trideoxy-D-galactose; UDP-2-acetamido-2-deoxy-L-altruronic acid; UDP-N-acetyl-alpha-D-xylosamine; UDP-yelosamine

This pathway is O-Antigen nucleotide sugar biosynthesis - Amycolatopsis roodepoortensis.
KEGG pathway aroo00541
Class: Metabolism > Glycan biosynthesis and metabolism

Modules complete in this genome
  dTDP-L-Rha biosynthesis, Glc-1P => dTDP-L-Rha (M00793)

Related pathways
  Pentose phosphate pathway; Fructose and mannose metabolism; Amino sugar and nucleotide sugar metabolism
